Igf2bp3
Organism: Mus musculus (translated from human by orthology)
Identifier: Q9CPN8
Protein name: Insulin-like growth factor 2 mRNA-binding protein 3

Regulation collected from pathway and interaction resources:
1. Ar (Androgen receptor) regulates transcription of Igf2bp3 [HTRIdb; PMID 20610535]
2. Foxp3 (Forkhead box protein P3) regulates transcription of Igf2bp3 [HTRIdb; PMID 20554955]